Galactose metabolism in Anaerotruncus sp. AT3 (metagenomic species pangenome msp_0297)
Subsystem of Gut microbiome atlas model msp_0297, a genome-scale metabolic model of Anaerotruncus sp. AT3 (metagenomic species pangenome msp_0297). It holds 10 reactions.
The model file names no subsystems; reactions are grouped by the subsystem or pathway that their identifiers have in BiGG, VMH, KEGG or MetaCyc, so a group may be only a fragment of its pathway.

1. UDPglucose 4-epimerase, EC 5.1.3.2
   UDP-glucose <=> UDP-galactose  (cytosol)

2. UDP-D-galactopyranose furanomutase, EC 5.4.99.9
   UDP-galactose <=> UDP-D-galacto-1,4-furanose  (cytosol)

3. UDPglucose:alpha-D-galactose-1-phosphate uridylyltransferase, EC 2.7.7.12
   UDP-glucose + D-Galactose 1-phosphate <=> UDP-galactose + Glucose-1-phosphate  (cytosol)

4. alpha-D-Glucoside glucohydrolase, EC 3.2.1.20, 3.2.1.26, 3.2.1.48
   H2O + Sucrose => D-Glucose + D-Fructose  (cytosol)

5. ATP:D-tagatose-6-phosphate 1-phosphotransferase, EC 2.7.1.11, 2.7.1.144, 2.7.1.145, 2.7.1.56
   ATP + D-Tagatose 6-phosphate => ADP + D-Tagatose 1,6-biphosphate  (cytosol)

6. D-Tagatose 1,6-bisphosphate triosephosphate lyase, EC 4.1.2.40
   D-Tagatose 1,6-biphosphate <=> Glycerone-phosphate + Glyceraldehyde3-phosphate  (cytosol)

7. ITP:D-Tagatose 6-phosphate 1-phosphotransferase, EC 2.7.1.11
   ITP + D-Tagatose 6-phosphate <=> IDP + D-Tagatose 1,6-biphosphate  (cytosol)

8. CTP:D-Tagatose 6-phosphate 1-phosphotransferase, EC 2.7.1.11
   CTP + D-Tagatose 6-phosphate => CDP + D-Tagatose 1,6-biphosphate  (cytosol)

9. UTP:D-Tagatose 6-phosphate 1-phosphotransferase, EC 2.7.1.11
   UTP + D-Tagatose 6-phosphate => UDP + D-Tagatose 1,6-biphosphate  (cytosol)

10. ATP:2-dehydro-3-deoxy-galactonokinase, EC 2.7.1.58
   ATP + 2-Dehydro-3-deoxy-D-galactonate => ADP + 2-Dehydro-3-deoxy-D-galactonate 6-phosphate  (cytosol)